Chorismate biosynthesis in Enterococcus dispar ATCC 51266

Class: Metabolic intermediate biosynthesis. Proteins placed by automatic annotation (unreviewed entries).

Sub-pathway: chorismate from D-erythrose 4-phosphate and phosphoenolpyruvate
Step 1 of 7: 3-deoxy-7-phosphoheptulonate synthase (EC 2.5.1.54). Genes: OMK_01649 (S1NMH4)
  D-erythrose 4-phosphate + phosphoenolpyruvate + H2O = 7-phospho-2-dehydro-3-deoxy-D-arabino-heptonate + phosphate [RHEA:14717]
Step 2 of 7: 3-dehydroquinate synthase (EC 4.2.3.4). Genes: aroB (OMK_00818, S1NW00)
  7-phospho-2-dehydro-3-deoxy-D-arabino-heptonate = 3-dehydroquinate + phosphate [RHEA:21968]
Step 3 of 7: 3-dehydroquinate dehydratase (EC 4.2.1.10). Genes: aroD (OMK_00418, S0KSI5)
  3-dehydroquinate = 3-dehydroshikimate + H2O [RHEA:21096]
Step 4 of 7: shikimate dehydrogenase (NADP(+)) (EC 1.1.1.25); quinate/shikimate dehydrogenase [NAD(P)(+)] (EC 1.1.1.282); quinate/shikimate dehydrogenase (NAD(+)) (EC 1.1.1.24). Genes: aroE (OMK_00816, S0KW96)
  shikimate + NADP(+) = 3-dehydroshikimate + NADPH + H(+) [RHEA:17737]
  L-quinate + NAD(+) = 3-dehydroquinate + NADH + H(+) [RHEA:22364]
  shikimate + NAD(+) = 3-dehydroshikimate + NADH + H(+) [RHEA:17741]
Step 5 of 7: shikimate kinase (EC 2.7.1.71). Genes: aroK (OMK_00822, S0KFH0)
  shikimate + ATP = 3-phosphoshikimate + ADP + H(+) [RHEA:13121]
Step 6 of 7: 3-phosphoshikimate 1-carboxyvinyltransferase (EC 2.5.1.19). Genes: aroA (OMK_00821, S0KWA0)
  3-phosphoshikimate + phosphoenolpyruvate = 5-O-(1-carboxyvinyl)-3-phosphoshikimate + phosphate [RHEA:21256]
Step 7 of 7: chorismate synthase (EC 4.2.3.5). Genes: aroC (OMK_00819, S0KF52)
  5-O-(1-carboxyvinyl)-3-phosphoshikimate = chorismate + phosphate [RHEA:21020]
